Carbon fixation pathways in prokaryotes - Nitrosopumilus cobalaminigenes
KEGG pathway ncl00720
Organism: Nitrosopumilus cobalaminigenes (Prokaryotes > Archaea > Nitrososphaerota > Nitrosopumilus)
Genes are placed on KEGG's reference pathway by orthology. The organism may not use every step.
Class: Metabolism > Energy metabolism

Carbon fixation is an important pathway for autotrophs living in various environments. Plants and cyanobacteria fix CO2 as organic compounds using solar energy mainly by the reductive pentose phosphate cycle (also called Calvin cycle, Calvin-Benson cycle, or Calvin-Benson-Bassham cycle). There are, at least, five additional carbon fixation pathways known to exist in autotrophic bacteria and archaea, which differ in reducing compounds, energy source, and oxygen sensitivity of enzymes. (i) The reductive citric acid cycle (Arnon-Buchanan cycle) is found in microaerophiles and anaerobes, such as green sulfur bacteria. In one complete turn of this cycle, four molecules of CO2 are fixed by the enzymes that are sensitive to oxygen, resulting in the production of one molecule of oxaloacetate, which is itself an intermediate of the cycle. (ii) The reductive acetyl-CoA pathway (Wood-Ljungdahl pathway) is found in strictly anaerobic bacteria and archaea (Proteobacteria, Planctomycetes, Spirochaetes, and Euryarchaeota), some of which are methane-forming. A bifunctional enzyme, carbon monoxide dehydrogenase/acetyl-CoA synthase, catalyzes the reactions from CO2 to CO and from CO2 to a methyl group, and then to generate acetyl-CoA. (iii) The 3-hydroxypropionate bicycle is found in some green non-sulphur bacteria of the family Chloroflexaceae. In one complete turn of this bicycle, three molecules of bicarbonate are converted into one molecule of pyruvate. In addition, this bicycle provides the secondary benefit of useful intermediates for biosynthesis: acetyl-CoA, glyoxylate, and succinyl-CoA. (iv) The hydroxypropionate-hydroxybutyrate cycle is found in aerobic Crenarchaeota, Acidianus, Metallosphaera, and Sulfolobales. Some of the intermediates and the carboxylation reactions are the same as in the 3-hydroxypropionate bicycle. One complete turn of this cycle generates two molecules of acetyl-CoA, one of which is reutilized in the the cycle and the other is removed for cell material biosynthesis. (v) The dicarboxylate-hydroxybutyrate cycle was named after its intermediates: succinate (a kind of dicarboxylate) and hydroxybutyrate. This cycle has been found only in Ignicoccus hospitals, a strictly anaerobic hyperthermophilic archaea. Recent genome study suggests that this cycle may exist in Desulfurococcales (to which Ignicoccus belongs) and Thermoproteales (a taxon close to the origin of archaea). The first half of the cycle, from acetyl-CoA to succinate-CoA, corresponds to the reductive citric acid cycle and the latter half of the cycle, from succinate-CoA to two molecules of acetyl-CoA, corresponds to the hydroxypropionate-hydroxybutyrate cycle.

Reactions:
  Acetyl-CoA => Malonyl-CoA. ATP + Acetyl-CoA + HCO3- <=> ADP + Orthophosphate + Malonyl-CoA (R00742, EC 6.4.1.2). Catalysed by acetyl-CoA/propionyl-CoA carboxylase: C5F47_01460; acetyl-CoA/propionyl-CoA carboxylase: C5F47_01455; biotin carboxyl carrier protein: C5F47_01465.
  3-Oxopropanoate => 3-Hydroxypropanoate. 3-Hydroxypropanoate + NADP+ <=> 3-Oxopropanoate + NADPH + H+ (R09289, EC 1.1.1.-). Catalysed by malonic semialdehyde reductase: C5F47_06385.
  3-Hydroxypropionyl-CoA => Propenoyl-CoA. 3-Hydroxypropionyl-CoA <=> Propenoyl-CoA + H2O (R03045, EC 4.2.1.116). Catalysed by 3-hydroxypropionyl-coenzyme A dehydratase: C5F47_07030.
  Propanoyl-CoA => (S)-Methylmalonyl-CoA. ATP + Propanoyl-CoA + HCO3- <=> ADP + Orthophosphate + (S)-Methylmalonyl-CoA (R01859, EC 6.4.1.3). Catalysed by acetyl-CoA/propionyl-CoA carboxylase: C5F47_01460; acetyl-CoA/propionyl-CoA carboxylase: C5F47_01455; biotin carboxyl carrier protein: C5F47_01465.
  (S)-Methylmalonyl-CoA => (R)-Methylmalonyl-CoA. (R)-Methylmalonyl-CoA <=> (S)-Methylmalonyl-CoA (R02765, EC 5.1.99.1). Catalysed by methylmalonyl-CoA/ethylmalonyl-CoA epimerase: mce (C5F47_03800).
  (R)-Methylmalonyl-CoA <=> Succinyl-CoA (R00833, EC 5.4.99.2). Catalysed by methylmalonyl-CoA mutase, N-terminal domain: C5F47_03790; methylmalonyl-CoA mutase, C-terminal domain: C5F47_03750.
  Succinate <=> Fumarate. Quinone + Succinate <=> Hydroquinone + Fumarate (R02164, EC 1.3.5.1). Catalysed by succinate dehydrogenase flavoprotein subunit: C5F47_01375; succinate dehydrogenase iron-sulfur subunit: C5F47_01390; succinate dehydrogenase cytochrome b subunit: C5F47_01380; succinate dehydrogenase membrane anchor subunit: C5F47_01385.
  4-Hydroxybutyryl-CoA => Crotonoyl-CoA. 4-Hydroxybutyryl-CoA <=> Crotonoyl-CoA + H2O (R10782, EC 4.2.1.120). Catalysed by 4-hydroxybutyryl-CoA dehydratase / vinylacetyl-CoA-Delta-isomerase: C5F47_01015.
  Crotonoyl-CoA => (S)-3-Hydroxybutanoyl-CoA. (S)-3-Hydroxybutanoyl-CoA <=> Crotonoyl-CoA + H2O (R03026, EC 4.2.1.17). Catalysed by enoyl-CoA hydratase / 3-hydroxyacyl-CoA dehydrogenase: C5F47_03335.
  (S)-3-Hydroxybutanoyl-CoA => Acetoacetyl-CoA. (S)-3-Hydroxybutanoyl-CoA + NAD+ <=> Acetoacetyl-CoA + NADH + H+ (R01975, EC 1.1.1.35). Catalysed by enoyl-CoA hydratase / 3-hydroxyacyl-CoA dehydrogenase: C5F47_03335.
  Acetoacetyl-CoA => Acetyl-CoA. 2 Acetyl-CoA <=> CoA + Acetoacetyl-CoA (R00238, EC 2.3.1.9). Catalysed by acetyl-CoA C-acetyltransferase: C5F47_04660, C5F47_08550.
  Acetyl-CoA => Pyruvate. 2 Reduced ferredoxin + Acetyl-CoA + CO2 + 2 H+ <=> 2 Oxidized ferredoxin + Pyruvate + CoA (R01196, EC 1.2.7.11). Catalysed by 2-oxoglutarate/2-oxoacid ferredoxin oxidoreductase subunit alpha: C5F47_02125; 2-oxoglutarate/2-oxoacid ferredoxin oxidoreductase subunit beta: C5F47_02130.
  Pyruvate => Phosphoenolpyruvate. ATP + Pyruvate + Orthophosphate <=> AMP + Phosphoenolpyruvate + Diphosphate (R00206, EC 2.7.9.1). Catalysed by pyruvate, orthophosphate dikinase: C5F47_03825.
  Oxaloacetate => (S)-Malate. (S)-Malate + NAD+ <=> Oxaloacetate + NADH + H+ (R00342, EC 1.1.1.37). Catalysed by malate dehydrogenase: C5F47_05705, C5F47_01795.
  Succinate => Succinyl-CoA. ATP + Succinate + CoA <=> ADP + Orthophosphate + Succinyl-CoA (R00405, EC 6.2.1.5). Catalysed by succinyl-CoA synthetase alpha subunit: C5F47_06455; succinyl-CoA synthetase beta subunit: C5F47_06450.
  Succinyl-CoA => 2-Oxoglutarate. 2 Reduced ferredoxin + Succinyl-CoA + CO2 + 2 H+ <=> 2 Oxidized ferredoxin + 2-Oxoglutarate + CoA (R01197, EC 1.2.7.11, 1.2.7.3). Catalysed by 2-oxoglutarate/2-oxoacid ferredoxin oxidoreductase subunit alpha: C5F47_02125; 2-oxoglutarate/2-oxoacid ferredoxin oxidoreductase subunit beta: C5F47_02130.
  Isocitrate => cis-Aconitate. Isocitrate <=> cis-Aconitate + H2O (R01900, EC 4.2.1.3). Catalysed by aconitate hydratase: C5F47_07745.
  cis-Aconitate => Citrate. Citrate <=> cis-Aconitate + H2O (R01325, EC 4.2.1.3). Catalysed by aconitate hydratase: C5F47_07745.
  10-Formyltetrahydrofolate => 5,10-Methenyltetrahydrofolate. 5,10-Methenyltetrahydrofolate + H2O <=> 10-Formyltetrahydrofolate + H+ (R01655, EC 3.5.4.9). Catalysed by methylenetetrahydrofolate dehydrogenase (NADP+) / methenyltetrahydrofolate cyclohydrolase: C5F47_06420.
  5,10-Methenyltetrahydrofolate => 5,10-Methylenetetrahydrofolate. 5,10-Methylenetetrahydrofolate + NADP+ <=> 5,10-Methenyltetrahydrofolate + NADPH (R01220, EC 1.5.1.5). Catalysed by methylenetetrahydrofolate dehydrogenase (NADP+) / methenyltetrahydrofolate cyclohydrolase: C5F47_06420.
  3-Hydroxypropanoate => 3-Hydroxypropionyl-CoA. 3-Hydroxypropionyl-CoA + Orthophosphate + ADP <=> 3-Hydroxypropanoate + CoA + ATP (R03157, EC 6.2.1.-). Catalysed by 3-hydroxypropionyl-CoA synthetase (ADP-forming): C5F47_07035.
  4-Hydroxybutanoic acid => 4-Hydroxybutyryl-CoA. 4-Hydroxybutanoic acid + ATP + CoA <=> 4-Hydroxybutyryl-CoA + ADP + Orthophosphate (R10758, EC 6.2.1.56). Catalysed by 4-hydroxybutyrate---CoA ligase (ADP-forming): C5F47_01010.
  Acetate => Acetyl-CoA. ATP + Acetate + CoA <=> AMP + Diphosphate + Acetyl-CoA (R00235, EC 6.2.1.1). Catalysed by acetyl-CoA synthetase: C5F47_04430, acs (C5F47_05560).

Compounds on the reference map, across all species:
CO2; Pyruvate; Acetyl-CoA; 2-Oxoglutarate; Acetate; Oxaloacetate; Succinate; Glyoxylate; Formate; Phosphoenolpyruvate; Malonyl-CoA; Succinyl-CoA; Propanoyl-CoA; Tetrahydrofolate; Fumarate; 5,10-Methylenetetrahydrofolate; (S)-Malate; Citrate; 3-Oxopropanoate; Acetyl phosphate; Succinate semialdehyde; 10-Formyltetrahydrofolate; CO; HCO3-; Isocitrate; Acetoacetyl-CoA; cis-Aconitate; 5-Methyltetrahydrofolate; 5,10-Methenyltetrahydrofolate; (3S)-Citryl-CoA; (S)-Methylmalonyl-CoA; Crotonoyl-CoA; Propenoyl-CoA; 4-Hydroxybutanoic acid; (3S)-Citramalyl-CoA; 3-Hydroxypropanoate; (S)-3-Hydroxybutanoyl-CoA; (R)-Methylmalonyl-CoA; L-Malyl-CoA; 3-Hydroxypropionyl-CoA; L-erythro-3-Methylmalyl-CoA; 2-Methylfumaryl-CoA; 4-Hydroxybutyryl-CoA; 3-Methylfumaryl-CoA

Related pathways:
  Carbon fixation by Calvin cycle
